# Coenzyme metabolism > iron-sulfur cluster assembly machinery > mitochondrial ISC system > assembly phase > adrenodoxin oxidoreductase

Organism: Arabidopsis thaliana
Source: MapMan bin assignment (PLAZA 5.0)

Genes assigned to this bin (1):
- AT4G32360 (Pyridine nucleotide-disulfide oxidoreductase family protein)

Identifier: 7.11.2.1.6
Parent bin: Coenzyme metabolism > iron-sulfur cluster assembly machinery > mitochondrial ISC system > assembly phase
